Organism: Lactuca sativa
Source: MapMan bin assignment (PLAZA 5.0)

Genes assigned to this bin (3):
- Lsat_1_v5_gn_6_79080
- Lsat_1_v5_gn_6_8280
- Lsat_1_v5_gn_9_65820

MapMan bin: Cell cycle organisation > mitosis and meiosis > metaphase to anaphase transition > Anaphase-Promoting Complex/Cyclosome (APC/C)-dependent ubiquitination > activator protein (FZR)
Identifier: 13.3.3.1.3
Parent bin: Cell cycle organisation > mitosis and meiosis > metaphase to anaphase transition > Anaphase-Promoting Complex/Cyclosome (APC/C)-dependent ubiquitination
